Acetyl-CoA biosynthesis in Desulfuromonas soudanensis

Class: Metabolic intermediate biosynthesis. Proteins placed by automatic annotation (unreviewed entries).

Sub-pathway: acetyl-CoA from acetate
Step 1 of 2: acetate kinase (EC 2.7.2.1). Genes: ackA (DSOUD_2449, A0A0M4D200), ackA (DSOUD_1407, A0A0M5IN47), ackA (DSOUD_0373, A0A0M5IYD6)
  acetate + ATP = acetyl phosphate + ADP [RHEA:11352]
